Arginine and proline metabolism in Thermofilum pendens Hrk 5
Subsystem of KBase model GCF_000015225.1, a genome-scale metabolic model of Thermofilum pendens Hrk 5. It holds 12 reactions and 6 genes.
The model file names no subsystems; reactions are grouped by the subsystem or pathway that their identifiers have in BiGG, VMH, KEGG or MetaCyc, so a group may be only a fragment of its pathway.

reaction | equation | compartment | EC | gene rule | PMID
rxn02944_c0: N2-succinyl-L-ornithine:2-oxoglutarate 5-aminotransferase | 2-Oxoglutarate + N2-Succinyl-L-ornithine <-> L-Glutamate + N-Succinyl-L-glutamate 5-semialdehyde | cytosol | 2.6.1.13, 2.6.1.81 | TPEN_RS02795 | -
rxn01637_c0: N2-Acetyl-L-ornithine:2-oxoglutarate aminotransferase | 2-Oxoglutarate + N-Acetylornithine <-> L-Glutamate + 2-Acetamido-5-oxopentanoate | cytosol | 2.6.1.11 | TPEN_RS02795 | -
rxn00467_c0: L-Ornithine:2-oxo-acid aminotransferase | 2-Oxoglutarate + Ornithine <-> L-Glutamate + L-Glutamate5-semialdehyde | cytosol | 2.6.1.13 | TPEN_RS02795 | -
rxn02374_c0: L-glutamate 5-semialdehyde dehydratase (spontaneous) | L-Glutamate5-semialdehyde -> H2O + H+ + 1-Pyrroline-5-carboxylate | cytosol | - | - | -
rxn00931_c0: L-Proline:NADP+ 5-oxidoreductase | NADP + L-Proline <-> NADPH + 2 H+ + 1-Pyrroline-5-carboxylate | cytosol | 1.5.1.2 | proC | -
rxn00929_c0: L-Proline:NAD+ 5-oxidoreductase | NAD + L-Proline <-> NADH + 2 H+ + 1-Pyrroline-5-carboxylate | cytosol | 1.5.1.2 | proC | -
rxn00471_c0: L-ornithine ammonia-lyase (cyclizing; L-proline-forming) | Ornithine -> NH3 + L-Proline | cytosol | 4.3.1.12 | TPEN_RS01035 | -
rxn02275_c0: 4-Guanidinobutanamide amidohydrolase | H2O + 4-Guanidinobutanamide -> NH3 + 4-Guanidinobutanoate | cytosol | 3.5.1.4 | TPEN_RS06320 | -
rxn00858_c0: Agmatine amidinohydrolase | H2O + Agmatine -> Urea + Putrescine | cytosol | 3.5.3.11 | speB | -
rxn01019_c0: Carbamoyl-phosphate:L-ornithine carbamoyltransferase | Ornithine + Carbamoylphosphate -> Phosphate + H+ + Citrulline | cytosol | 2.1.3.3 | argF | -
rxn00470_c0: L-ornithine carboxy-lyase (putrescine-forming) | Ornithine + H+ -> CO2 + Putrescine | cytosol | 4.1.1.17 | - | -
rxn08349_c0: 2,3-diketo-5-methylthio-1-phosphopentane degradation reaction | 3 H2O + 2 NAD + 2,3-diketo5-methylthio-1-phosphopentane -> 2 NADH + Phosphate + Formate + 4 H+ + 4-methylthio 2-oxobutyrate | cytosol | - | - | -